Glycolysis in Oryza glaberrima

Class: Carbohydrate degradation. Proteins placed by automatic annotation (unreviewed entries).

Sub-pathway: D-glyceraldehyde 3-phosphate and glycerone phosphate from D-glucose
Step 1 of 4: hexokinase (EC 2.7.1.1); glucokinase (EC 2.7.1.2). Genes: ORGLA01G0054400 (I1NL04), LOC127775561 (I1NRJ1), LOC127755033 (I1NV36), LOC127773788 (I1PT15), LOC127774883 (I1PV28), LOC127773288 (I1PXE6), LOC127778474 (I1Q8U6), LOC127780602 (I1QAF0)
  D-glucose + ATP = D-glucose 6-phosphate + ADP + H(+) [RHEA:17825]
  a D-hexose + ATP = a D-hexose 6-phosphate + ADP + H(+) [RHEA:22740]
  D-fructose + ATP = D-fructose 6-phosphate + ADP + H(+) [RHEA:16125]
Step 2 of 4: glucose-6-phosphate isomerase (EC 5.3.1.9). Genes: pgi (I1PG02), LOC127777120 (I1Q1B2)
  alpha-D-glucose 6-phosphate = beta-D-fructose 6-phosphate [RHEA:11816]
Step 3 of 4: diphosphate--fructose-6-phosphate 1-phosphotransferase (EC 2.7.1.90). Genes: PFP-BETA (I1Q169)
  beta-D-fructose 6-phosphate + diphosphate = beta-D-fructose 1,6-bisphosphate + phosphate + H(+) [RHEA:13613]
Step 3 of 4: 6-phosphofructokinase (EC 2.7.1.11). Genes: PFK (I1NL13), ORGLA01G0405600 (I1NW16), LOC127785274 (I1QPU6)
  beta-D-fructose 6-phosphate + ATP = beta-D-fructose 1,6-bisphosphate + ADP + H(+) [RHEA:16109]
Step 4 of 4: fructose-bisphosphate aldolase (EC 4.1.2.13). Genes: LOC127754413 (I1NJR7), LOC127763201 (I1NUF4), LOC127773966 (I1PVH5), ORGLA06G0170800 (I1Q3J5), LOC127781437 (I1QF81), LOC127786232 (I1QST6), LOC127754476 (I1QY31)
  beta-D-fructose 1,6-bisphosphate = D-glyceraldehyde 3-phosphate + dihydroxyacetone phosphate [RHEA:14729]

Sub-pathway: pyruvate from D-glyceraldehyde 3-phosphate
Step 3 of 5: phosphoglycerate mutase (2,3-diphosphoglycerate-dependent) (EC 5.4.2.11); phosphoglycerate mutase (2,3-diphosphoglycerate-independent) (EC 5.4.2.12). Genes: ORGLA01G0289700 (I1NSQ7), LOC127768180 (I1PAZ6), LOC127773255 (I1PWQ2), ORGLA07G0231500 (I1QDX3)
  (2R)-2-phosphoglycerate = (2R)-3-phosphoglycerate [RHEA:15901]
Step 5 of 5: pyruvate kinase (EC 2.7.1.40). Genes: LOC127775053 (I1NM74), LOC127784373 (I1NQC7), ORGLA03G0151300 (I1PAW7), LOC127767100 (I1PE99), LOC127770362 (I1PQX8), ORGLA07G0043800 (I1Q8J6), ORGLA10G0143900 (I1QW56), LOC127754372 (I1QXP3), LOC127755012 (I1QYM8), LOC127757842 (I1R408)
  pyruvate + ATP = phosphoenolpyruvate + ADP + H(+) [RHEA:18157]

Not placed at a step:
Other members. Genes: PFP-ALPHA (I1P3K4), ORGLA03G0101800 (I1P9H2), LOC127767065 (I1P9T9), ORGLA06G0023200 (I1PZB9), ORGLA09G0034300 (I1QMR4), ORGLA09G0060100 (I1QNH2), ORGLA10G0028300 (I1QSV0)
